L-methionine biosynthesis via salvage pathway in Shewanella violacea DSS12

Class: Amino-acid biosynthesis. Proteins placed by automatic annotation (unreviewed entries).

Sub-pathway: S-methyl-5-thio-alpha-D-ribose 1-phosphate from S-methyl-5'-thioadenosine (hydrolase route)
Step 1 of 2: adenosylhomocysteine nucleosidase (EC 3.2.2.9); methylthioadenosine nucleosidase (EC 3.2.2.16). Genes: pfs (SVI_0912, D4ZGT4)
  S-methyl-5'-thioadenosine + H2O = 5-(methylsulfanyl)-D-ribose + adenine [RHEA:13617]
  S-adenosyl-L-homocysteine + H2O = S-(5-deoxy-D-ribos-5-yl)-L-homocysteine + adenine [RHEA:17805]
  5'-deoxyadenosine + H2O = 5-deoxy-D-ribose + adenine [RHEA:29859]

Sub-pathway: L-methionine from S-methyl-5-thio-alpha-D-ribose 1-phosphate
Step 3 of 6: acireductone synthase (EC 3.1.3.77). Genes: mtnC (SVI_4285, D4ZF92)
  5-methylsulfanyl-2,3-dioxopentyl phosphate + H2O = 1,2-dihydroxy-5-(methylsulfanyl)pent-1-en-3-one + phosphate [RHEA:21700]
